# Viral life cycle - HIV-1 - Sphingobium phenoxybenzoativorans
KEGG pathway spph03250
Organism: Sphingobium phenoxybenzoativorans (Prokaryotes > Bacteria > Alphaproteobacteria > Sphingobium)
The steps and any description are KEGG's general ones. This genome's genes are matched to them by orthology.
Only part of this genome's gene assignments is listed here.
Class: Genetic Information Processing > Information processing in viruses

## Genes
  KFK14_08340: peptidylprolyl isomerase [K03767; EC 5.2.1.8]
  KFK14_23710: peptidylprolyl isomerase [K03767; EC 5.2.1.8]
